KBase model GCF_000219105.1: Pyruvate metabolism
Organism: Corallococcus macrosporus
7 reactions and 7 genes.
The model file names no subsystems; reactions are grouped by the subsystem or pathway that their identifiers have in BiGG, VMH, KEGG or MetaCyc, so a group may be only a fragment of its pathway.

1. (R)-Lactate:ferricytochrome-c 2-oxidoreductase (rxn00146_c0), EC 1.1.2.4
   2 Cytochrome c3+ + D-Lactate <-> Pyruvate + 2 H+ + 2 Cytochrome c2+  (cytosol)
   Genes: LILAB_RS10365

2. ATP:pyruvate,water phosphotransferase (rxn00147_c0), EC 2.7.9.2
   H2O + ATP + Pyruvate -> Phosphate + AMP + Phosphoenolpyruvate + 3 H+  (cytosol)
   Genes: LILAB_RS12235

3. phosphate:oxaloacetate carboxy-lyase (adding phosphate;phosphoenolpyruvate-forming) (rxn00251_c0), EC 4.1.1.31
   Phosphate + Oxaloacetate + H+ <-> H2O + CO2 + Phosphoenolpyruvate  (cytosol)
   Genes: LILAB_RS30340

4. (R)-Lactate:NAD+ oxidoreductase (rxn00500_c0), EC 1.1.1.28
   NAD + D-Lactate <-> NADH + Pyruvate + H+  (cytosol)
   Genes: LILAB_RS10365

5. Acetyl phosphate phosphohydrolase (rxn00227_c0), EC 3.6.1.7
   H2O + Acetylphosphate -> Phosphate + Acetate + H+  (cytosol)
   Genes: LILAB_RS35100

6. acetyl-CoA:glyoxylate C-acetyltransferase (thioester-hydrolysing, carboxymethyl-forming) (rxn00330_c0), EC 2.3.3.9, 4.1.3.2
   H2O + Acetyl-CoA + Glyoxalate -> CoA + H+ + L-Malate  (cytosol)
   Genes: LILAB_RS14075

7. (R)-S-Lactoylglutathione methylglyoxal-lyase (isomerizing) (rxn01834_c0), EC 4.4.1.5
   (R)-S-Lactoylglutathione <-> GSH + 2-Oxopropanal  (cytosol)
   Genes: LILAB_RS15245 and LILAB_RS06175

Genes: LILAB_RS10365, LILAB_RS12235, LILAB_RS30340, LILAB_RS35100, LILAB_RS14075, LILAB_RS15245, LILAB_RS06175